Organism: Rhodopirellula bahusiensis. Proteins placed by automatic annotation (unreviewed entries).

Sub-pathway: L-threonine from L-aspartate
Step 1 of 5: aspartate kinase (EC 2.7.2.4). Genes: CEE69_02070 (A0A2G1WE97)
  L-aspartate + ATP = 4-phospho-L-aspartate + ADP [RHEA:23776]
Step 2 of 5: aspartate-semialdehyde dehydrogenase (EC 1.2.1.11). Genes: asd (CEE69_25615, A0A2G1W0J7)
  L-aspartate 4-semialdehyde + phosphate + NADP(+) = 4-phospho-L-aspartate + NADPH + H(+) [RHEA:24284]
Step 3 of 5: homoserine dehydrogenase (EC 1.1.1.3). Genes: CEE69_30105 (A0A2G1VXW3)
  L-homoserine + NADP(+) = L-aspartate 4-semialdehyde + NADPH + H(+) [RHEA:15761]

Pathway: L-threonine biosynthesis (amino-acid biosynthesis) in Rhodopirellula bahusiensis.
